Organism: Aeromonas diversa CDC 2478-85. Proteins placed by automatic annotation (unreviewed entries).

Member: diacylglycerol O-acyltransferase (EC 2.3.1.20). Genes: G114_09995 (N9U198)
  an acyl-CoA + a 1,2-diacyl-sn-glycerol = a triacyl-sn-glycerol + CoA [RHEA:10868]

Pathway: triacylglycerol biosynthesis (glycerolipid metabolism) in Aeromonas diversa CDC 2478-85.
